A KEGG organism pathway
Organism: Methanoculleus submarinus (Prokaryotes > Archaea > Methanobacteriota > Methanoculleus)
Projected from a reference pathway through KEGG orthologs, so not all of it need apply to this organism.

Interactions and regulation (reference wiring, genes placed by orthology):
- Key: -> activation, -| inhibition, => induced expression, =| repressed expression, --- binding, -+- dissociation, ..> indirect effect, -/- lost interaction, ... state change.
- Orthophosphate is linked to the complex of pstB + pstA + OH143_05670 [pstS] (relation type not given)
- Molybdate/Tungstate is linked to the complex of OH143_03660 [wtpC]/OH143_03690 [wtpC] + OH143_03655 [wtpB] + wtpA (relation type not given)
- Tungstate is linked to the complex of OH143_03645 [tupC]/OH143_03725 [tupC] + OH143_03640 [tupB]/OH143_03720 [tupB] + OH143_03635 [tupA]/OH143_03715 [tupA] (relation type not given)
- Lipopolysaccharide is linked to the complex of OH143_07735 [wzt] + OH143_07730 [wzm] (relation type not given)
- Alkanesulfonate is linked to the complex of OH143_10960 [ssuB] + OH143_10965 [ssuC] + OH143_10970 [ssuA] (relation type not given)
- Lipo-oligosaccharide is linked to the complex of OH143_10015 [nodI] + OH143_10010 [nodJ] (relation type not given)
- Molybdate is linked to the complex of OH143_08035 [modC]/OH143_09975 [modC] + OH143_03685 [modB]/OH143_08040 [modB]/OH143_09970 [modB] + modA (relation type not given)
- Betaine/Choline/L-Proline is linked to the complex of OH143_11695 [proV] + OH143_11690 [proW] + OH143_11685 [proX] (relation type not given)
- Zinc cation is linked to the complex of OH143_10790 [znuC] + OH143_10785 [znuB] + OH143_10795 [znuA] (relation type not given)
- Cobalt ion is linked to the complex of cbiQ + cbiM/OH143_09370 [cbiM] + OH143_01240 [cbiO]/OH143_09355 [cbiO] + OH143_01235 [cbiN]/OH143_09365 [cbiN] (relation type not given)
- Nickel is linked to the complex of cbiQ + cbiM/OH143_09370 [cbiM] + OH143_01240 [cbiO]/OH143_09355 [cbiO] (relation type not given)
- Biotin is linked to OH143_02455 [bioY] (relation type not given)
- Biotin is linked to the complex of OH143_09710 [ecfT] + OH143_02450 [ecfA1] + OH143_02455 [bioY] + OH143_02445 [ecfA2] (relation type not given)

Genes:
- OH143_03635: substrate-binding domain-containing protein [K05772]
- OH143_03715: substrate-binding domain-containing protein [K05772]
- OH143_03640: ABC transporter permease [K05773]
- OH143_03720: ABC transporter permease [K05773]
- OH143_03645: ABC transporter ATP-binding protein [K06857; EC 7.3.2.6]
- OH143_03725: ABC transporter ATP-binding protein [K06857; EC 7.3.2.6]
- wtpA (OH143_03650): tungstate ABC transporter substrate-binding protein WtpA [K15495]
- OH143_03655: ABC transporter permease [K15496]
- OH143_03660: ATP-binding cassette domain-containing protein [K15497; EC 7.3.2.5, 7.3.2.6]
- OH143_03690: ATP-binding cassette domain-containing protein [K15497; EC 7.3.2.5, 7.3.2.6]
- OH143_10970: ABC transporter substrate-binding protein [K15553]
- OH143_10965: ABC transporter permease [K15554]
- OH143_10960: ABC transporter ATP-binding protein [K15555; EC 7.6.2.14]
- modA (OH143_03675): molybdate ABC transporter substrate-binding protein [K02020]
- modA (OH143_08050): molybdate ABC transporter substrate-binding protein [K02020]
- modA (OH143_09965): molybdate ABC transporter substrate-binding protein [K02020]
- OH143_03685: ABC transporter permease [K02018]
- OH143_08040: ABC transporter permease [K02018]
- OH143_09970: ABC transporter permease [K02018]
- OH143_08035: ATP-binding cassette domain-containing protein [K02017; EC 7.3.2.5]
- OH143_09975: ABC transporter ATP-binding protein [K02017; EC 7.3.2.5]
- OH143_11685: glycine betaine ABC transporter substrate-binding protein [K02002]
- OH143_11690: ABC transporter permease subunit [K02001]
- OH143_11695: glycine betaine/L-proline ABC transporter ATP-binding protein [K02000; EC 7.6.2.9]
- OH143_05670: phosphate ABC transporter substrate-binding protein [K02040]
- pstA (OH143_05675): phosphate ABC transporter permease PstA [K02037, K02038]
- pstB (OH143_05680): phosphate ABC transporter ATP-binding protein PstB [K02036; EC 7.3.2.1]
- OH143_10795: zinc ABC transporter substrate-binding protein [K09815]
- OH143_10785: metal ABC transporter permease [K09816]
- OH143_10790: ABC transporter ATP-binding protein [K09817; EC 7.2.2.20]
- OH143_01235: PDGLE domain-containing protein [K02009]
- OH143_09365: energy-coupling factor ABC transporter substrate-binding protein [K02009]
- cbiM (OH143_01230): cobalt transporter CbiM [K02007]
- OH143_09370: energy-coupling factor ABC transporter permease [K02007]
- cbiQ (OH143_01245): cobalt ECF transporter T component CbiQ [K02008]
- cbiQ (OH143_09360): cobalt ECF transporter T component CbiQ [K02008]
- OH143_01240: ATP-binding cassette domain-containing protein [K02006]
- OH143_09355: ATP-binding cassette domain-containing protein [K02006]
- OH143_02455: biotin transporter BioY [K03523]
- OH143_09710: energy-coupling factor transporter transmembrane protein EcfT [K16785]
- OH143_02450: energy-coupling factor ABC transporter ATP-binding protein [K16786; EC 7.-.-.-]
- OH143_02445: ATP-binding cassette domain-containing protein [K16787; EC 7.-.-.-]
- OH143_07730: ABC transporter permease [K09690]
- OH143_07735: ABC transporter ATP-binding protein [K09691; EC 7.5.2.14]
- OH143_10010: ABC transporter permease [K09694]
- OH143_10015: ABC transporter ATP-binding protein [K09695]

Name of this pathway: ABC transporters - Methanoculleus submarinus
KEGG pathway msum02010
Class: Environmental Information Processing > Membrane transport
